Ubiquinone and other terpenoid-quinone biosynthesis in Stutzerimonas nosocomialis
Subsystem of 1056496.3 (emmamglass/ProbioticsAndWomensHealth), a genome-scale metabolic model of Stutzerimonas nosocomialis. It holds 25 reactions and 42 genes.
The model file names no subsystems; reactions are grouped by the subsystem or pathway that their identifiers have in BiGG, VMH, KEGG or MetaCyc, so a group may be only a fragment of its pathway.
The model names genes by KEGG entries, such as psj:PSJM300_15760. These are probably homologs, not this organism's own genes.

1. 4-hydroxy-3-polyprenylbenzoate carboxy-lyase, EC 4.1.1.-
   2-Polyprenylphenol + CO2 <=> 4-Hydroxy-3-polyprenylbenzoate + H+  (cytosol)
   Genes: psj:PSJM300_15760 or pstt:CH92_02440 or rle:RL4461 or pstt:CH92_11615

2. Polyisopentenylpyrolinate:4-hydroxybenzoate nonaprenyltransferase, EC 2.5.1.-, 2.5.1.39
   Polyprenyl diphosphate + 4-Hydroxybenzoate <=> PPi + H+ + 4-Hydroxy-3-polyprenylbenzoate  (cytosol)
   Genes: pstt:CH92_01780

3. R05614, EC 2.1.1.64
   S-Adenosyl-L-methionine + 2-Octaprenyl-3-methyl-5-hydroxy-6-methoxy-1,4-benzoquinone <=> S-Adenosyl-homocysteine + Ubiquinone-8 + 3 H+  (cytosol)
   Genes: psh:Psest_2002 or ros:CTJ15_09940 or sacz:AOT14_11880 or paro:CUV01_09845 or lagg:B0E33_01045 or ipa:Isop_0983 or tvr:TVD_07335

4. S-Adenosyl-L-Methionine:3-(All-Trans-Octaprenyl)Benzene-1,2-Diol 2-O-Methyltransferase, EC 2.1.1.222
   2-Octaprenyl-6-hydroxyphenol + S-Adenosyl-L-methionine <=> 2-Octaprenyl-6-methoxyphenol + S-Adenosyl-homocysteine + H+  (cytosol)
   Genes: psh:Psest_2002 or ros:CTJ15_09940 or sacz:AOT14_11880 or paro:CUV01_09845 or lagg:B0E33_01045 or ipa:Isop_0983 or tvr:TVD_07335

5. S-Adenosyl-L-Methionine:3-Polyprenylcatechol 1-O-Methyltransferase;, EC 2.1.1.-, 2.1.1.222
   3-Polyprenylcatechol + S-Adenosyl-L-methionine <=> 2-Polyprenyl-6-methoxyphenol + S-Adenosyl-homocysteine + H+  (cytosol)
   Genes: psh:Psest_2002 or ros:CTJ15_09940 or sacz:AOT14_11880 or paro:CUV01_09845 or lagg:B0E33_01045 or ipa:Isop_0983 or tvr:TVD_07335

6. R08781, EC 2.1.1.114, 2.1.1.64
   2-Polyprenyl-3-methyl-5-hydroxy-6-methoxy-1,4-benzoquinone + S-Adenosyl-L-methionine <=> S-Adenosyl-homocysteine + Q  (cytosol)
   Genes: psh:Psest_2002 or ros:CTJ15_09940 or sacz:AOT14_11880 or paro:CUV01_09845 or lagg:B0E33_01045 or ipa:Isop_0983 or tvr:TVD_07335

7. R08774, EC 2.1.1.201
   2-Polyprenyl-6-methoxy-1,4-benzoquinone + S-Adenosyl-L-methionine <=> 2-Polyprenyl-3-methyl-6-methoxy-1,4-benzoquinone + S-Adenosyl-homocysteine + H+  (cytosol)
   Genes: mox:DAMO_2589 or psh:Psest_3940 or bsd:BLASA_4456

8. S-Adenosyl-L-Methione:Demethylmenaquinone Methyltransferase, EC 2.1.1.163
   2dmmq7 + S-Adenosyl-L-methionine <=> mql7 + S-Adenosyl-homocysteine + H+  (cytosol)
   Genes: mox:DAMO_2589 or psh:Psest_3940 or bsd:BLASA_4456

9. S-adenosyl-L-methione:demethylmenaquinol methyltransferase, EC 2.1.1.163
   Demethylmenaquinol + S-Adenosyl-L-methionine <=> Menaquinol + S-Adenosyl-homocysteine + H+  (cytosol)
   Genes: mox:DAMO_2589 or psh:Psest_3940 or bsd:BLASA_4456

10. Nadh:Menaquinone Oxidoreductase, EC 1.6.5.2
   NADH + H+ + mql7 <=> NAD + Menaquinol  (cytosol)
   Genes: nfl:COO91_09406 or psh:Psest_1479 or esj:SJ05684_b55300 or pcp:JM49_18765 or pleo:OHA_1_02808 or plul:FOB45_04875 or muh:HYN43_002840

11. R08775, EC 1.14.13.-
   NADPH + O2 + 2-Polyprenyl-3-methyl-6-methoxy-1,4-benzoquinone <=> 2-Polyprenyl-3-methyl-5-hydroxy-6-methoxy-1,4-benzoquinone + H2O + NADP  (cytosol)
   Genes: psh:Psest_3644 or pstu:UIB01_18425

12. R08773, EC 1.14.13.-
   O2 + 2-Polyprenyl-6-methoxyphenol <=> 2-Polyprenyl-6-methoxy-1,4-benzoquinone + H2O  (cytosol)
   Genes: psj:PSJM300_18115

13. rxn03397_c, EC 2.1.1.201
   2-Octaprenyl-6-methoxy-1,4-benzoquinone + S-Adenosyl-L-methionine => 2-Octaprenyl-3-methyl-6-methoxy-1,4-benzoquinone + S-Adenosyl-homocysteine + H+  (cytosol)
   Genes: mox:DAMO_2589 or psh:Psest_3940 or bsd:BLASA_4456

14. rxn04674, EC 2.1.1.163
   Demethylphylloquinone + S-Adenosyl-L-methionine => Vitamin K1 + S-Adenosyl-homocysteine + H+  (cytosol)
   Genes: mox:DAMO_2589 or psh:Psest_3940 or bsd:BLASA_4456

15. chorismate pyruvate-lyase (4-hydroxybenzoate-forming), EC 4.1.3.40
   Chorismate => Pyruvate + 4-Hydroxybenzoate  (cytosol)
   Genes: pstt:CH92_01785

16. All-Trans-Octaprenyl-Diphosphate:4-Hydroxybenzoate 3-Octaprenyltransferase, EC 2.5.1.-, 2.5.1.39
   4-Hydroxybenzoate + Farnesylfarnesylgeraniol => 3-Octaprenyl-4-hydroxybenzoate + PPi + H+  (cytosol)
   Genes: pstt:CH92_01780

17. 4-Hydroxybenzoyl-CoA hydrolase, EC 3.1.2.23
   4-Hydroxybenzoyl-CoA + H2O => CoA + H+ + 4-Hydroxybenzoate  (cytosol)
   Genes: pstu:UIB01_06925 or gpb:HDN1F_32790

18. rxn03394, EC 1.14.13.-
   2-Octaprenylphenol + NADPH + O2 + H+ => 2-Octaprenyl-6-hydroxyphenol + H2O + NADP  (cytosol)
   Genes: psc:A458_00945

19. 2-polyprenylphenol,NADPH:oxygen oxidoreductase (6-hydroxylating)
   NADPH + O2 + H+ + 2-Polyprenylphenol <=> H2O + NADP + 3-Polyprenylcatechol  (cytosol)
   Genes: psc:A458_00945

20. RXN-2562, EC 2.1.1.95
   delta-Tocopherol + S-Adenosyl-L-methionine => beta-Tocopherol + S-Adenosyl-homocysteine + H+  (cytosol)
   Genes: moc:BB934_00915

21. S-adenosyl-L-methionine:gamma-tocopherol 5-O-methyltransferase, EC 2.1.1.95
   gamma-Tocopherol + S-Adenosyl-L-methionine => Vitamin E + S-Adenosyl-homocysteine + H+  (cytosol)
   Genes: moc:BB934_00915

22. Tyrosine Transaminase, EC 2.6.1.1, 2.6.1.5, 2.6.1.57
   2-Oxoglutarate + L-Tyrosine <=> p-hydroxyphenylpyruvate + L-Glutamate  (cytosol)
   Genes: deo:CAY53_07740 or psj:PSJM300_16240 or hco:LOKO_01636 or pstt:CH92_08380 or pfv:Psefu_3660 or pstu:UIB01_06045

23. 4-Hydroxyphenylpyruvate-Dioxygenase-Rxn.E, EC 1.13.11.27
   O2 + p-hydroxyphenylpyruvate => Homogentisate + CO2  (cytosol)
   Genes: psh:Psest_3514 or pset:THL1_2531

24. R08588, EC 1.21.-.-
   Dehypoxanthine futalosine => Cyclic de-hypoxanthine futalosine + 2 H+  (cytosol)
   Genes: tts:Ththe16_1102

25. 1,4-dihydroxy-2-naphthoyl-CoA hydrolase, EC 3.1.2.28
   1,4-Dihydroxy-2-naphthoyl-CoA + H2O => 1-4-Dihydroxy-2-naphthoate + CoA + H+  (cytosol)
   Genes: scl:sce3016 or amq:AMETH_6201 or psj:PSJM300_11640